L-threonine biosynthesis in Pichia membranifaciens NRRL Y-2026

Class: Amino-acid biosynthesis. Proteins placed by automatic annotation (unreviewed entries).

Sub-pathway: L-threonine from L-aspartate
Step 2 of 5: aspartate-semialdehyde dehydrogenase (EC 1.2.1.11). Genes: PICMEDRAFT_17350 (A0A1E3NJ60)
  L-aspartate 4-semialdehyde + phosphate + NADP(+) = 4-phospho-L-aspartate + NADPH + H(+) [RHEA:24284]
Step 3 of 5: homoserine dehydrogenase (EC 1.1.1.3). Genes: PICMEDRAFT_70010 (A0A1E3NQL9)
  L-homoserine + NADP(+) = L-aspartate 4-semialdehyde + NADPH + H(+) [RHEA:15761]
Step 4 of 5: homoserine kinase (EC 2.7.1.39). Genes: PICMEDRAFT_73064 (A0A1E3NHH3)
  L-homoserine + ATP = O-phospho-L-homoserine + ADP + H(+) [RHEA:13985]

Not placed at a step:
Other members. Genes: PICMEDRAFT_16344 (A0A1E3NM81)
